Pathway: Citrate cycle (TCA cycle) - Calditerrivibrio nitroreducens
KEGG pathway cni00020
Organism: Calditerrivibrio nitroreducens (Prokaryotes > Bacteria > Deferribacterota > Calditerrivibrio)
Derived from the reference map by orthology, which does not show that the pathway is active here.
Class: Metabolism > Carbohydrate metabolism

The citrate cycle (TCA cycle, Krebs cycle) is an important aerobic pathway for the final steps of the oxidation of carbohydrates and fatty acids. The cycle starts with acetyl-CoA, the activated form of acetate, derived from glycolysis and pyruvate oxidation for carbohydrates and from beta oxidation of fatty acids. The two-carbon acetyl group in acetyl-CoA is transferred to the four-carbon compound of oxaloacetate to form the six-carbon compound of citrate. In a series of reactions two carbons in citrate are oxidized to CO2 and the reaction pathway supplies NADH for use in the oxidative phosphorylation and other metabolic processes. The pathway also supplies important precursor metabolites including 2-oxoglutarate. At the end of the cycle the remaining four-carbon part is transformed back to oxaloacetate. According to the genome sequence data, many organisms seem to lack genes for the full cycle, but contain genes for specific segments.

[Citrate cycle, first carbon oxidation, oxaloacetate => 2-oxoglutarate (module M00010, complete in this genome)]
(1) Oxaloacetate + Acetyl-CoA <=> Citrate. Citrate + CoA <=> Acetyl-CoA + H2O + Oxaloacetate (R00351, EC 2.3.3.1). Catalysed by citrate synthase: Calni_1272.
(2) Citrate <=> Isocitrate. Citrate <=> cis-Aconitate + H2O (R01325, EC 4.2.1.3). Catalysed by aconitate hydratase 2 / 2-methylisocitrate dehydratase: Calni_0986; aconitate hydratase A / 2-methylisocitrate dehydratase: Calni_1064. Then: Isocitrate <=> cis-Aconitate + H2O (R01900, EC 4.2.1.3). Catalysed by aconitate hydratase 2 / 2-methylisocitrate dehydratase: Calni_0986; aconitate hydratase A / 2-methylisocitrate dehydratase: Calni_1064. Alternatively: Citrate <=> Isocitrate (R01324, EC 4.2.1.3). Catalysed by aconitate hydratase 2 / 2-methylisocitrate dehydratase: Calni_0986; aconitate hydratase A / 2-methylisocitrate dehydratase: Calni_1064.
(3) Isocitrate => 2-Oxoglutarate. Isocitrate + NADP+ <=> Oxalosuccinate + NADPH + H+ (R01899, EC 1.1.1.42). Catalysed by isocitrate dehydrogenase: Calni_0462. Then: Oxalosuccinate <=> 2-Oxoglutarate + CO2 (R00268, EC 1.1.1.42). Catalysed by isocitrate dehydrogenase: Calni_0462. Alternatively: Isocitrate + NADP+ <=> 2-Oxoglutarate + CO2 + NADPH + H+ (R00267, EC 1.1.1.42). Catalysed by isocitrate dehydrogenase: Calni_0462.

[Citrate cycle (TCA cycle, Krebs cycle) (module M00009, partly present)]
(1) Acetyl-CoA + Oxaloacetate <=> Citrate. Reaction R00351 (Calni_1272), as in step 1 of module M00010.
(2) Citrate <=> Isocitrate. Reaction R01325 (Calni_0986, Calni_1064), as in step 2 of module M00010. Then: Reaction R01900 (Calni_0986, Calni_1064), as in step 2 of module M00010. Alternatively: Reaction R01324 (Calni_0986, Calni_1064), as in step 2 of module M00010.
(3) Isocitrate => 2-Oxoglutarate. Reaction R01899 (Calni_0462), as in step 3 of module M00010. Then: Reaction R00268 (Calni_0462), as in step 3 of module M00010. Alternatively: Reaction R00267 (Calni_0462), as in step 3 of module M00010.
(4) 2-Oxoglutarate + Enzyme N6-(lipoyl)lysine => [Dihydrolipoyllysine-residue succinyltransferase] S-succinyldihydrolipoyllysine. Reaction R00621 then R03316 or R01700. No gene is listed for this step.
(5) [Dihydrolipoyllysine-residue succinyltransferase] S-succinyldihydrolipoyllysine <=> Succinyl-CoA + Enzyme N6-(dihydrolipoyl)lysine. Reaction R02570. No gene is listed for this step.
(6) Enzyme N6-(dihydrolipoyl)lysine <=> Enzyme N6-(lipoyl)lysine. Enzyme N6-(dihydrolipoyl)lysine + NAD+ <=> Enzyme N6-(lipoyl)lysine + NADH + H+ (R07618, EC 1.8.1.4). Catalysed by dihydrolipoyl dehydrogenase: Calni_0875.
  Alternative to steps 4-5: 2-Oxoglutarate <=> Succinyl-CoA. 2 Reduced ferredoxin + Succinyl-CoA + CO2 + 2 H+ <=> 2 Oxidized ferredoxin + 2-Oxoglutarate + CoA (R01197, EC 1.2.7.11, 1.2.7.3). Catalysed by 2-oxoglutarate/2-oxoacid ferredoxin oxidoreductase subunit alpha: Calni_0283, Calni_0465, Calni_1986; 2-oxoglutarate/2-oxoacid ferredoxin oxidoreductase subunit beta: Calni_0284, Calni_0466, Calni_1987; 2-oxoglutarate ferredoxin oxidoreductase subunit delta: Calni_0282, Calni_0464; 2-oxoglutarate ferredoxin oxidoreductase subunit gamma: Calni_0285, Calni_0467.
(7) Succinyl-CoA <=> Succinate. ATP + Succinate + CoA <=> ADP + Orthophosphate + Succinyl-CoA (R00405, EC 6.2.1.5). Catalysed by succinyl-CoA synthetase alpha subunit: Calni_0354; succinyl-CoA synthetase beta subunit: Calni_0353.
(8) Succinate <=> Fumarate. Quinone + Succinate <=> Hydroquinone + Fumarate (R02164, EC 1.3.5.1). Catalysed by succinate dehydrogenase membrane anchor subunit: Calni_1265.
(9) Fumarate <=> (S)-Malate. (S)-Malate <=> Fumarate + H2O (R01082, EC 4.2.1.2). Catalysed by fumarate hydratase, class I: Calni_0987; fumarate hydratase, class II: Calni_0380.
(10) (S)-Malate <=> Oxaloacetate. (S)-Malate + NAD+ <=> Oxaloacetate + NADH + H+ (R00342, EC 1.1.1.37). Catalysed by malate dehydrogenase: Calni_0463.

[Further reactions]
  Pyruvate <=> Acetyl-CoA. 2 Reduced ferredoxin + Acetyl-CoA + CO2 + 2 H+ <=> 2 Oxidized ferredoxin + Pyruvate + CoA (R01196, EC 1.2.7.11). Catalysed by 2-oxoglutarate/2-oxoacid ferredoxin oxidoreductase subunit alpha: Calni_0283, Calni_0465, Calni_1986; 2-oxoglutarate/2-oxoacid ferredoxin oxidoreductase subunit beta: Calni_0284, Calni_0466, Calni_1987.

[Other genes on the map]
  Calni_1264: succinate dehydrogenase subunit
  Calni_1263: succinate dehydrogenase subunit
  Calni_1266: succinate dehydrogenase subunit

[Compounds on the reference map, across all species]
Pyruvate; Acetyl-CoA; 2-Oxoglutarate; Oxaloacetate; Succinate; Thiamin diphosphate; Phosphoenolpyruvate; Succinyl-CoA; Fumarate; (S)-Malate; Citrate; Isocitrate; cis-Aconitate; 2-(alpha-Hydroxyethyl)thiamine diphosphate; Oxalosuccinate; 3-Carboxy-1-hydroxypropyl-ThPP; Enzyme N6-(lipoyl)lysine

[Modules complete in this genome]
  Citrate cycle, first carbon oxidation, oxaloacetate => 2-oxoglutarate (M00010)
  Citrate cycle, second carbon oxidation, 2-oxoglutarate => oxaloacetate (M00011)
  Gluconeogenesis, oxaloacetate => fructose-6P (M00003)
  Pyruvate oxidation, pyruvate => acetyl-CoA (M00307)
